LPS lipid A biosynthesis in Pukyongia salina

Class: Bacterial outer membrane biogenesis. Proteins placed by automatic annotation (unreviewed entries).

Member: UDP-3-O-(3-hydroxymyristoyl)glucosamine N-acyltransferase (EC 2.3.1.191). Genes: lpxD (C5O00_13105, A0A2S0HZK1)
  a UDP-3-O-[(3R)-3-hydroxyacyl]-alpha-D-glucosamine + a (3R)-hydroxyacyl-[ACP] = a UDP-2-N,3-O-bis[(3R)-3-hydroxyacyl]-alpha-D-glucosamine + holo-[ACP] + H(+) [RHEA:53836]
